Carbohydrate-active enzymes of one genome, by CAZy family (locus or protein name [GenBank protein]).
Glycoside Hydrolases (GH) in 59 proteins; GlycosylTransferases (GT) in 53 proteins; Carbohydrate Esterases (CE) in 3 proteins; Carbohydrate-Binding Modules (CBM) in 11 proteins

GH1 (7): RM157_12365 [WNK29356.1]; RM157_22670 [WNK33148.1]; RM157_00545 [WNK30760.1]; RM157_03820 [WNK31376.1]; RM157_19980 [WNK32944.1]; RM157_03950 [WNK31401.1]; RM157_20475 (AscB) [WNK33036.1]
GH1+GT4 (1): RM157_14340 [WNK29719.1]
GH2 (2): RM157_21880 [WNK32816.1]; RM157_15155 [WNK29875.1]
GH3 (2): RM157_12065 (NagZ) [WNK29299.1]; RM157_13540 (BglX) [WNK29574.1]
GH8 (1): RM157_19210 [WNK30608.1]
GH13 (3): RM157_10615 (TreY) [WNK29039.1]; RM157_01850 [WNK31006.1]; RM157_08110 (AmyA) [WNK32156.1]
GH15 (2): RM157_09810 [WNK28890.1]; RM157_13580 [WNK29582.1]
GH20 (2): RM157_17045 [WNK30221.1]; RM157_13555 [WNK29577.1]
GH23 (4): RM157_11835 (EmtA) [WNK29258.1]; RM157_16460 (SltY) [WNK30116.1]; RM157_04890 (MltF) [WNK31566.1]; RM157_03590 (MltC) [WNK31333.1]
GH23+CBM50+CBM50 (1): RM157_15530 (MltD) [WNK29945.1]
GH24 (3): RM157_11595 [WNK29211.1]; RM157_11455 [WNK29188.1]; RM157_15290 [WNK29900.1]
GH28 (2): RM157_15910 [WNK30013.1]; RM157_18070 [WNK32599.1]
GH31 (1): RM157_03410 [WNK31299.1]
GH32 (2): RM157_07390 [WNK32024.1]; RM157_22855 [WNK33184.1]
GH33 (1): RM157_15945 [WNK30019.1]
GH37 (2): RM157_11765 (TreA) [WNK29244.1]; RM157_03515 (TreF) [WNK32469.1]
GH42 (1): RM157_21675 [WNK32780.1]
GH43 (1): RM157_16040 [WNK30034.1]
GH43+CBM91 (1): RM157_07370 [WNK32500.1]
GH73 (1): RM157_12195 (FlgJ) [WNK29323.1]
GH77 (2): RM157_01825 (MalQ) [WNK31001.1]; RM157_21175 (MalQ) [WNK32688.1]
GH88 (1): RM157_07345 [WNK32016.1]
GH91 (1): RM157_07425 [WNK32031.1]
GH102 (1): RM157_04075 (MltA) [WNK31422.1]
GH103 (1): RM157_04355 (MltB) [WNK31477.1]
GH105 (1): RM157_12095 [WNK29304.1]
GH186 (2): RM157_06185 [WNK31801.1]; RM157_12350 [WNK32550.1]
GHnc (4): RM157_17875 [WNK30371.1]; RM157_23375 [WNK33294.1]; RM157_17850 [WNK30367.1]; RM157_12120 (YceG) [WNK29308.1]
GT1 (1): RM157_21365 [WNK32722.1]
GT2 (12): RM157_12345 (MdoH) [WNK29353.1]; RM157_12420 [WNK29367.1]; RM157_12800 [WNK29433.1]; RM157_00690 [WNK30789.1]; RM157_09375 [WNK32398.1]; RM157_06920 [WNK31938.1]; RM157_19180 (BcsA) [WNK30602.1]; RM157_06985 [WNK31951.1]; RM157_19230 (BcsA) [WNK30612.1]; RM157_00710 [WNK30793.1]; RM157_22530 (ArnC) [WNK33126.1]; RM157_06925 [WNK31939.1]
GT4 (5): RM157_00700 [WNK30791.1]; RM157_06945 [WNK31943.1]; RM157_03675 [WNK32470.1]; RM157_00755 [WNK30801.1]; RM157_06930 [WNK31940.1]
GT5 (1): RM157_01745 (GlgA) [WNK30986.1]
GT8 (2): RM157_07225 [WNK31994.1]; RM157_00715 [WNK30794.1]
GT9 (5): RM157_11905 [WNK29269.1]; RM157_11895 [WNK29267.1]; RM157_00725 (RfaC) [WNK30796.1]; RM157_00730 (RfaF) [WNK30797.1]; RM157_00705 (RfaQ) [WNK30792.1]
GT17 (1): RM157_08055 [WNK32146.1]
GT19 (1): RM157_15655 (LpxB) [WNK29965.1]
GT20 (2): RM157_08260 (OtsA) [WNK32184.1]; RM157_20140 [WNK32971.1]
GT25 (1): RM157_08140 [WNK32162.1]
GT26 (1): RM157_19045 (WecG) [WNK30576.1]
GT28 (1): RM157_16140 (MurG) [WNK30054.1]
GT30 (1): RM157_00695 (WaaA) [WNK30790.1]
GT35 (3): RM157_01750 (GlgP) [WNK30987.1]; RM157_01820 (MalP) [WNK31000.1]; RM157_21170 (MalP) [WNK32687.1]
GT51 (4): RM157_17400 (MtgA) [WNK30286.1]; RM157_01910 (MrcA) [WNK31018.1]; RM157_04995 (PbpC) [WNK31586.1]; RM157_15805 (MrcB) [WNK29993.1]
GT56 (1): RM157_19055 [WNK30578.1]
GT81 (1): RM157_07895 [WNK32116.1]
GT83 (1): RM157_22515 (ArnT) [WNK33267.1]
GT84+GH189+GH94 (1): RM157_03065 [WNK31232.1]
GT101 (1): RM157_09995 [WNK28923.1]
GT119 (2): RM157_16145 (FtsW) [WNK30055.1]; RM157_14205 (MrdB) [WNK32562.1]
GT120 (1): RM157_19050 (WzyE) [WNK30577.1]
GT121 (1): RM157_03680 [WNK31350.1]
GT122 (1): RM157_06915 [WNK31937.1]
GTnc (1): RM157_09785 [WNK28885.1]
CE4 (1): RM157_15485 (PuuE) [WNK29938.1]
CE9 (1): RM157_14060 (NagA) [WNK29673.1]
CE11 (1): RM157_16110 (LpxC) [WNK30048.1]
CBM48+GH13 (4): RM157_10610 (TreZ) [WNK29038.1]; RM157_10620 (GlgX) [WNK29040.1]; RM157_01730 (GlgB) [WNK30983.1]; RM157_01735 (GlgX) [WNK30984.1]
CBM50 (4): RM157_07835 [WNK32105.1]; RM157_04310 (NlpD) [WNK31468.1]; RM157_14955 (LysM) [WNK29836.1]; RM157_08460 (MepM) [WNK32222.1]
CBM50+CBM50 (1): RM157_02645 (AmiB) [WNK31154.1]

Name of this entry: Pantoea agglomerans T88c.